Protein translocation > nucleus > nucleocytoplasmic transport > nuclear pore complex (NPC) > nuclear basket > nucleoporin (NUP1/NUP136)
Salvia bowleyana, MapMan bin assignment (PLAZA 5.0)

Identifier: 23.5.1.1.5.3
Parent bin: Protein translocation > nucleus > nucleocytoplasmic transport > nuclear pore complex (NPC) > nuclear basket

Genes assigned to this bin (1):
- SalBow6G6809
